GMP biosynthesis in Blastochloris viridis

Class: Purine metabolism. Proteins placed by automatic annotation (unreviewed entries).

Sub-pathway: GMP from XMP (L-Gln route)
Step 1 of 1: GMP synthase (glutamine-hydrolyzing) (EC 6.3.5.2). Genes: guaA_2 (BVIRIDIS_29930, A0A0H5B8Z7)
  XMP + L-glutamine + ATP + H2O = GMP + L-glutamate + AMP + diphosphate + 2 H(+) [RHEA:11680]
